EMBL GEMs Treponema primitia ZAS 2: Glycolysis / Gluconeogenesis
Organism: Treponema primitia ZAS 2
21 reactions and 23 genes.
The model file names no subsystems; reactions are grouped by the subsystem or pathway that their identifiers have in BiGG, VMH, KEGG or MetaCyc, so a group may be only a fragment of its pathway.

1. Enolase, EC 4.2.1.11
   D-Glycerate 2-phosphate <=> H2O + Phosphoenolpyruvate  (cytosol)
   Genes: WP_015709265.1

2. Pyruvate kinase, EC 2.7.1.40
   ADP + H+ + Phosphoenolpyruvate => ATP + Pyruvate  (cytosol)
   Genes: WP_015708804.1 or WP_015709379.1

3. Pyruvate-ferredoxin oxidoreductase, EC 1.2.7.1, 1.2.7.11
   CoA + Pyruvate + 2 Oxidized ferredoxin => Acetyl-CoA + CO2 + H+ + 2 Reduced ferredoxin  (cytosol)
   Genes: WP_015708164.1

4. Glucose-1-phosphatase, EC 3.1.3.10
   D-Glucose 1-phosphate + H2O => D-Glucose + Phosphate  (periplasm)
   Genes: WP_015708303.1

5. Glucose 6 phosphate isomerase, EC 5.3.1.9
   Beta D glucose 6 phosphate <=> D-Fructose 6-phosphate  (cytosol)
   Genes: WP_015707941.1

6. Fructose 6-phosphate aldolase, EC 4.1.2
   D-Fructose 6-phosphate <=> Dihydroxyacetone + Glyceraldehyde 3-phosphate  (cytosol)

7. Fructose-bisphosphate aldolase, EC 4.1.2.13
   D-Fructose 1,6-bisphosphate <=> Dihydroxyacetone phosphate + Glyceraldehyde 3-phosphate  (cytosol)
   Genes: WP_015706552.1 or WP_015708985.1

8. Triose-phosphate isomerase, EC 5.3.1.1
   Dihydroxyacetone phosphate <=> Glyceraldehyde 3-phosphate  (cytosol)
   Genes: WP_015707755.1 or WP_015707756.1

9. Glyceraldehyde-3-phosphate dehydrogenase, EC 1.2.1.59
   Glyceraldehyde 3-phosphate + NAD+ + Phosphate <=> 3-Phospho-D-glyceroyl phosphate + H+ + NADH  (cytosol)
   Genes: WP_015707754.1 or WP_015709617.1

10. Glyceraldehyde-3-phosphate dehydrogenase (NAD(P)+) (phosphorylating), EC 1.2.1.59
   3-Phospho-D-glyceroyl phosphate + H+ + NADPH => Glyceraldehyde 3-phosphate + NADP+ + Phosphate  (cytosol)
   Genes: WP_015707754.1

11. Phosphoglycerate kinase, EC 2.7.2.3
   3-Phospho-D-glycerate + ATP <=> 3-Phospho-D-glyceroyl phosphate + ADP  (cytosol)
   Genes: WP_015707755.1 or WP_015709616.1

12. Phosphofructokinase, EC 2.7.1.11
   ATP + D-Fructose 6-phosphate => ADP + D-Fructose 1,6-bisphosphate + H+  (cytosol)
   Genes: WP_015706745.1

13. Phosphofructokinase (ppi-dependent, EC 2.7.1.90
   D-Fructose 6-phosphate + Diphosphate => D-Fructose 1,6-bisphosphate + H+ + Phosphate  (cytosol)
   Genes: WP_015708501.1

14. Glucose-6-phosphate isomerase, EC 5.3.1.9
   D-Glucose 6-phosphate <=> D-Fructose 6-phosphate  (cytosol)
   Genes: WP_015707941.1

15. PEPCK re, EC 4.1.1.32
   GTP + Oxaloacetate => CO2 + GDP + Phosphoenolpyruvate  (cytosol)
   Genes: WP_015707206.1

16. Phosphoglycerate mutase, EC 5.4.2.12
   D-Glycerate 2-phosphate <=> 3-Phospho-D-glycerate  (cytosol)
   Genes: WP_015706965.1

17. Glucose-6-phosphate phosphatase, EC 3.1.3.9
   D-Glucose 6-phosphate + H2O => D-Glucose + Phosphate  (cytosol)
   Genes: WP_015708689.1 or WP_015708734.1

18. Hexokinase (D-glucose:ATP), EC 2.7.1.2
   ATP + D-Glucose => ADP + D-Glucose 6-phosphate + H+  (cytosol)
   Genes: WP_015708748.1

19. Glycogen phosphorylase
   Glycogen + Phosphate => D-Glucose 1-phosphate  (cytosol)
   Genes: WP_015707456.1

20. Glucose-1-phosphate adenylyltransferase, EC 2.7.7.27
   ATP + D-Glucose 1-phosphate + H+ => ADPglucose + Diphosphate  (cytosol)
   Genes: WP_015708303.1

21. Glycogen synthase (ADPGlc), EC 2.4.1.21
   ADPglucose => ADP + Glycogen + H+  (cytosol)
   Genes: WP_015706438.1 or WP_015708050.1

Genes: WP_015709265.1, WP_015706552.1, WP_015708985.1, WP_015708303.1, WP_015707941.1, WP_015708689.1, WP_015708734.1, WP_015707754.1, WP_015709617.1, WP_015707456.1, WP_015706438.1, WP_015708050.1, WP_015708748.1, WP_015707206.1, WP_015706745.1, WP_015708501.1, WP_015707755.1, WP_015709616.1, WP_015706965.1, WP_015708164.1, WP_015708804.1, WP_015709379.1, WP_015707756.1